One subsystem of Gut microbiome atlas model msp_0148c, a genome-scale metabolic model of Veillonella infantium (metagenomic species pangenome msp_0148c): 6 reactions.
The model file names no subsystems; reactions are grouped by the subsystem or pathway that their identifiers have in BiGG, VMH, KEGG or MetaCyc, so a group may be only a fragment of its pathway.

- H2O + Selenomethionine <=> NH3 + 2-Oxobutyrate + Methaneselenol in the cytosol. Selenomethionine methanethiol-lyase (deaminating) (EC 4.4.1.11), no gene assigned.
- Selenocysteine + O-Succinylhomoserine <=> Succinate + H+ + Selenocystathionine in the cytosol. O-Succinyl-L-homoserine succinate-lyase (adding cysteine) (EC 2.5.1.48), no gene assigned.
- H2O + Selenocystathionine => NH3 + Pyruvate + Selenohomocysteine in the cytosol. Selenocystathionine L-homocysteine-lyase (deaminating) (EC 4.4.1.8), no gene assigned.
- Selenocysteine + O-Phosphorylhomoserine <=> Phosphate + H+ + Selenocystathionine in the cytosol. O-Phosphorylhomoserine succinate-lyase (adding cysteine) (EC 2.5.1.48), no gene assigned.
- 3 NADPH + 3 H+ + Selenite => 3 H2O + 3 NADP + Selenide in the cytosol. Hydrogen selenide:NADP+ oxidoreductase (EC 1.8.1.-), no gene assigned.
- H2O + ATP + Selenide <=> Phosphate + AMP + 2 H+ + Selenophosphate in the cytosol. ATP:selenide, water phosphotransferase (EC 2.7.9.3), no gene assigned.

Subsystem: Selenocompound metabolism